# ITIH2
Organism: Homo sapiens
Evidence: text mining, prediction, high-throughput screens or automatic expansion of pathway diagrams; not curated as such by hand
Identifier: P19823
Protein name: Inter-alpha-trypsin inhibitor heavy chain H2

Text-mined or predicted regulation:
1. CSNK1E (Casein kinase I isoform epsilon) acts on ITIH2 [NetworKIN; PMID 17570479]
2. Transcription factors without a cited paper, each regulates transcription of ITIH2: CCNT2, CEBPB, CHD2, E2F6, EGR1, FOS, FOSL1, GATA2, HDAC2, JUN, JUNB, JUND, MAFK, MAX, MYC, REST, TAL1, TBP, USF1, YY1 [ENCODE-distal]; CEBPA, CTCF, FOXP1, HNF4A [PAZAR, DoRothEA confidence D]; EP300 [ENCODE-distal, ENCODE-proximal]; FOXA1 [ENCODE-proximal, PAZAR, DoRothEA confidence D]; FOXA2, TCF4 [ENCODE-proximal]; HHEX, MYBL2, SOX13 [ReMap, DoRothEA confidence D]; STAT1 [ENCODE-distal, PAZAR, DoRothEA confidence D]
3. Phosphorylation at Ser60 by CSNK1E [KEA; PMID 17570479]